Bacterial secretion system - Anaplasma ovis
KEGG pathway aoh03070
Organism: Anaplasma ovis (Prokaryotes > Bacteria > Alphaproteobacteria > Anaplasma)
Genes are placed on KEGG's reference pathway by orthology. The organism may not use every step.
Class: Environmental Information Processing > Membrane transport

Gram-negative bacteria secrete a wide range of proteins whose functions include biogenesis of organelles, such as pilli and flagella, nutrient acquisition, virulence, and efflux of drugs and other toxins. Six distinct secretion systems have been shown to mediate protein export through the inner and outer membranes of Gram-negative bacteria. These pathways are highly conserved throughout the Gram-negative bacterial species. In Gram-positive bacteria, secreted proteins are commonly translocated across the single membrane by the Sec pathway or the two-arginine (Tat) pathway.

Genes:
  tolC (AOV_03785): tolC [K12340]
  secD (AOV_04885): protein-export membrane protein SecD [K03072]
  secF (AOV_05080): protein-export membrane protein SecF [K03074]
  AOV_00760: preprotein translocase subunit SecE [K03073]
  AOV_04340: preprotein translocase subunit SecG [K03075]
  AOV_03235: preprotein translocase subunit SecY [K03076]
  AOV_03725: preprotein translocase subunit YajC [K03210]
  yidC (AOV_01560): membrane protein insertase YidC [K03217]
  AOV_04215: preprotein translocase subunit SecA [K03070; EC 7.4.2.8]
  AOV_04250: signal recognition particle-docking protein FtsY [K03110]
  AOV_00250: protein-export chaperone SecB [K03071]
  AOV_03010: signal recognition particle protein [K03106; EC 3.6.5.4]
  AOV_01285: Sec-independent protein translocase TatA [K03116]
  AOV_02605: twin arginine-targeting protein translocase TatC [K03118]
  virB3 (AOV_02920): type IV secretion system protein VirB3 [K03198]
  trbG (AOV_00180): P-type conjugative transfer protein VirB9 [K03204]
  virB9 (AOV_04615): P-type conjugative transfer protein VirB9 [K03204]
  AOV_02895: conjugal transfer protein [K03201]
  AOV_02900: conjugal transfer protein [K03201]
  AOV_02905: type VI secretion protein [K03201]
  virB6 (AOV_02910): virB6 [K03201]
  AOV_02675: hypothetical protein [K03203]
  virB8 (AOV_04610): type IV secretion system protein VirB8 [K03203]
  virB10 (AOV_04620): virB10 [K03195]
  virB4 (AOV_02915): type IV secretion system protein VirB4 [K03199; EC 7.4.2.8]
  virB4 (AOV_03875): virB4 [K03199; EC 7.4.2.8]
  virB11 (AOV_04625): P-type DNA transfer ATPase VirB11 [K03196; EC 7.4.2.8]
  virD4 (AOV_04630): type IV secretion system protein VirD4 [K03205; EC 7.4.2.8]
